Protein sumoylation in Ichthyophthirius multifiliis

Class: Protein modification. Proteins placed by automatic annotation (unreviewed entries).

Other members. Genes: IMG5_005330 (G0QJH0), IMG5_126450 (G0QVU2)
